Exchange and demand reactions in Okibacterium fritillariae VKM Ac 2059
Subsystem of EMBL GEMs Okibacterium fritillariae VKM Ac 2059, a genome-scale metabolic model of Okibacterium fritillariae VKM Ac 2059. It holds 170 reactions.

Boundary reactions, extracellular space, both ways: D-Glucose; H2O; 2',3'-Cyclic AMP; 2',3'-Cyclic CMP; 2',3'-Cyclic GMP; 2',3'-Cyclic UMP; H+; 2-Phosphoglycolate; L-Leucine; 3'-AMP; 3'-cmp; 3'-GMP; 3 Hydroxyphenylacetic acid; L-alanine-D-glutamate-meso-2,6-diaminoheptanedioate; 3'-UMP; 4-Hydroxy-L-threonine; Chloride; L-alanine-D-glutamate-meso-2,6-diaminoheptanedioate-D-alanine; L-Arabinose; L Arabinitol; Acetaldehyde; Choline; Phosphate; R Acetoin; Acetyl-cystine-bimane; Inosine; Ammonium; 2-Oxoglutarate; L-Malate; D-Alanyl-D-alanine; L-Asparagine; D-Alanine; L-Glutamine; L-Serine; L-Arginine; AMP; Cys-Gly; Maltose; Amylose (n=300 repeat units, alpha-1,4-glc); N-Acetyl-D-glucosamine(anhydrous)N-Acetylmuramic acid; D Arabinose; Fe3+; Arbutin; L-Lysine; Ornithine; Potassium; L-Proline; Beta-Alanine; Cellobiose; Methanol; Alpha Methyl D glucoside; Beta Methylglucoside; Bimane; Butanesulfonate; Butyrate (n-C4:0); Benzoate; Calcium; Citrate; Magnesium; Mn2+; Co2+; Zinc; Succinate; CMP; CO2; Coenzyme A; L-Carnitine; Cytosine; Cu2+; O2; L-Glutamate; Cytidine; Diacetyl; DAMP; Decanoate (n-C10:0); DCMP; Deoxycytidine; DGMP; Deoxyguanosine; Dihydroxyacetone; Deoxyribose; DTMP; 1-deoxy-D-xylulose; D-Galacturonate; Ethanolamine; Ethanesulfonate; Ethanesulfonate; Fe2+; Enterochelin; D-Fructose; Fumarate; D-Galactose; Galactomannan(n=4 repeat units mannose, alpha-1,4 man); Galactomannan (n=600 repeat units mannose, alpha-1,4 man); Galactomannan(n=6 repeat units mannose, alpha-1,4 man); D-Gluconate; D-Glucarate; D-Glucuronate; Beta-1,3/1,4-glucan (Barley, n=6, Glc beta1->3,4 Glc); Beta-1,3/1,4-glucan (Barley, n=4, Glc beta1->3,4 Glc); Glycerol 3-phosphate; D-Glyceraldehyde; Glycine betaine; Glycogen (n=1500 repeat units) (glc alpha 1,4/6 glc); Glycerol; GMP; Guanosine; Guanine; Hydrogen sulfide; Hexanesulfonate; L-Histidine; 4-Hydroxyphenylacetate; Hydroquinone; Hypoxanthine; Hexanoate (n-C6:0); Taurine; Isocitrate; L-Isoleucine; IMP; Myo-Inositol; Isethionic acid; Isethionate; Alpha L Arabinan; Lactose; L-Lactate; Laminaribiose; Maltoheptaose; D-Mannose 1-phosphate; Mannotetraose; Two linked disacharide pentapeptide murein units (uncrosslinked, middle of chain); Two disacharide linked murein units, pentapeptide crosslinked tetrapeptide (A2pm->D-ala) (middle of chain); Two disacharide linked murein units, pentapeptide corsslinked tripeptide (A2pm->A2pm) (middle of chain); Three linked disacharide pentapeptide murein units (uncrosslinked, middle of chain); Three disacharide linked murein units (pentapeptide crosslinked tetrapeptide (A2pm->D-ala) tetrapeptide corsslinked tetrapeptide (A2pm->D-ala)) (middle of chain); L-Methionine; D-Mannitol; Undecaprenyl-diphospho-N-acetylmuramoyl-(N-acetylglucosamine)-L-ala-D-glu-meso-2,6-diaminopimeloyl-D-ala-D-ala; Undecaprenyl diphosphate; Methanesulfonate; UMP; Uridine; Oxaloacetate; Undecaprenyl diphosphate galactose-rhamnose-mannose-abequose-acetyl; Octanoate (n-C8:0); L-Prolinylglycine; Putrescine; Sulfate; Raffinose; Ribitol; Spermidine.

Boundary reactions, extracellular space, both ways: Urea; D-Ribose; L-Rhamnose; Salmochelin-S4-Fe-III; Salmochelin-S4; D-Sorbitol; Shikimate; Sulfoacetate; Thiamin; Trehalose; Thiosulfate; Uracil; Xanthosine 5'-phosphate; Xanthosine; Xylan (4 backbone units, 1 glcur side chain); Xylotriose; D-Xylose; Xylobiose.

Boundary reactions, cytosol, leaves the system: Aminoacetaldehyde; Heme O.